# Aminoacyl-tRNA biosynthesis - Pseudodesulfovibrio mercurii
KEGG pathway ddn00970
Organism: Pseudodesulfovibrio mercurii (Prokaryotes > Bacteria > Thermodesulfobacteriota > Pseudodesulfovibrio)
The steps and any description are KEGG's general ones. This genome's genes are matched to them by orthology.
Only part of this genome's gene assignments is listed here.
Class: Genetic Information Processing > Translation

Reactions
* L-Tyrosine => L-Tyrosyl-tRNA(Tyr). ATP + L-Tyrosine + tRNA(Tyr) <=> AMP + Diphosphate + L-Tyrosyl-tRNA(Tyr) (R02918, EC 6.1.1.1). Catalysed by tyrosyl-tRNA synthetase: DND132_1883, DND132_2486.
* L-Alanine => L-Alanyl-tRNA. ATP + L-Alanine + tRNA(Ala) <=> AMP + Diphosphate + L-Alanyl-tRNA (R03038, EC 6.1.1.7). Catalysed by alanyl-tRNA synthetase: DND132_1604.
* L-Arginine => L-Arginyl-tRNA(Arg). ATP + L-Arginine + tRNA(Arg) <=> AMP + Diphosphate + L-Arginyl-tRNA(Arg) (R03646, EC 6.1.1.19). Catalysed by arginyl-tRNA synthetase: DND132_1887.
* L-Asparagine => L-Asparaginyl-tRNA(Asn). ATP + L-Asparagine + tRNA(Asn) <=> AMP + Diphosphate + L-Asparaginyl-tRNA(Asn) (R03648, EC 6.1.1.22). Catalysed by asparaginyl-tRNA synthetase: DND132_0240.
* L-Asparaginyl-tRNA(Asn) => L-Aspartyl-tRNA(Asn). L-Asparaginyl-tRNA(Asn) + L-Glutamate + Orthophosphate + ADP <=> L-Aspartyl-tRNA(Asn) + L-Glutamine + ATP + H2O (R04212, EC 6.3.5.6). Catalysed by aspartyl-tRNA(Asn)/glutamyl-tRNA(Gln) amidotransferase subunit A: DND132_3343; aspartyl-tRNA(Asn)/glutamyl-tRNA(Gln) amidotransferase subunit B: DND132_0067; aspartyl-tRNA(Asn)/glutamyl-tRNA(Gln) amidotransferase subunit C: DND132_3342.
* L-Cysteine => L-Cysteinyl-tRNA(Cys). ATP + L-Cysteine + tRNA(Cys) <=> AMP + Diphosphate + L-Cysteinyl-tRNA(Cys) (R03650, EC 6.1.1.16). Catalysed by cysteinyl-tRNA synthetase: DND132_2741.
* L-Glutamine => Glutaminyl-tRNA. ATP + L-Glutamine + tRNA(Gln) <=> AMP + Diphosphate + Glutaminyl-tRNA (R03652, EC 6.1.1.18). Catalysed by glutaminyl-tRNA synthetase: DND132_1565.
* Glutaminyl-tRNA => L-Glutamyl-tRNA(Gln). Glutaminyl-tRNA + L-Glutamate + Orthophosphate + ADP <=> L-Glutamyl-tRNA(Gln) + L-Glutamine + ATP + H2O (R03905, EC 6.3.5.7). Catalysed by aspartyl-tRNA(Asn)/glutamyl-tRNA(Gln) amidotransferase subunit A: DND132_3343; aspartyl-tRNA(Asn)/glutamyl-tRNA(Gln) amidotransferase subunit B: DND132_0067; aspartyl-tRNA(Asn)/glutamyl-tRNA(Gln) amidotransferase subunit C: DND132_3342.
* Glycine => Glycyl-tRNA(Gly). ATP + Glycine + tRNA(Gly) <=> AMP + Diphosphate + Glycyl-tRNA(Gly) (R03654, EC 6.1.1.14). Catalysed by glycyl-tRNA synthetase alpha chain: DND132_0367; glycyl-tRNA synthetase beta chain: DND132_0368.
* L-Histidine => L-Histidyl-tRNA(His). ATP + L-Histidine + tRNA(His) <=> AMP + Diphosphate + L-Histidyl-tRNA(His) (R03655, EC 6.1.1.21). Catalysed by histidyl-tRNA synthetase: DND132_1987.
* L-Isoleucine => L-Isoleucyl-tRNA(Ile). ATP + L-Isoleucine + tRNA(Ile) <=> AMP + Diphosphate + L-Isoleucyl-tRNA(Ile) (R03656, EC 6.1.1.5). Catalysed by isoleucyl-tRNA synthetase: DND132_0388.
* L-Leucine => L-Leucyl-tRNA. ATP + L-Leucine + tRNA(Leu) <=> AMP + Diphosphate + L-Leucyl-tRNA (R03657, EC 6.1.1.4). Catalysed by leucyl-tRNA synthetase: DND132_1681.
* L-Lysine => L-Lysyl-tRNA. ATP + L-Lysine + tRNA(Lys) <=> AMP + Diphosphate + L-Lysyl-tRNA (R03658, EC 6.1.1.6). Catalysed by lysyl-tRNA synthetase, class II: DND132_0630.
* L-Methionine => L-Methionyl-tRNA. ATP + L-Methionine + tRNA(Met) <=> AMP + Diphosphate + L-Methionyl-tRNA (R03659, EC 6.1.1.10). Catalysed by methionyl-tRNA synthetase: DND132_0940.
* L-Methionyl-tRNA + 10-Formyltetrahydrofolate <=> Tetrahydrofolate + N-Formylmethionyl-tRNA (R03940, EC 2.1.2.9). Catalysed by methionyl-tRNA formyltransferase: DND132_1990.
* L-Phenylalanine => L-Phenylalanyl-tRNA(Phe). ATP + L-Phenylalanine + tRNA(Phe) <=> AMP + Diphosphate + L-Phenylalanyl-tRNA(Phe) (R03660, EC 6.1.1.20). Catalysed by phenylalanyl-tRNA synthetase alpha chain: DND132_1093; phenylalanyl-tRNA synthetase beta chain: DND132_1092.
* L-Proline => L-Prolyl-tRNA(Pro). ATP + L-Proline + tRNA(Pro) <=> AMP + Diphosphate + L-Prolyl-tRNA(Pro) (R03661, EC 6.1.1.15). Catalysed by prolyl-tRNA synthetase: DND132_3003.
* L-Serine => L-Seryl-tRNA(Ser). ATP + L-Serine + tRNA(Ser) <=> AMP + Diphosphate + L-Seryl-tRNA(Ser) (R03662, EC 6.1.1.11). Catalysed by seryl-tRNA synthetase: DND132_2660.
* L-Threonine => L-Threonyl-tRNA(Thr). ATP + L-Threonine + tRNA(Thr) <=> AMP + Diphosphate + L-Threonyl-tRNA(Thr) (R03663, EC 6.1.1.3). Catalysed by threonyl-tRNA synthetase: DND132_1097.
* L-Tryptophan => L-Tryptophanyl-tRNA(Trp). ATP + L-Tryptophan + tRNA(Trp) <=> AMP + Diphosphate + L-Tryptophanyl-tRNA(Trp) (R03664, EC 6.1.1.2). Catalysed by tryptophanyl-tRNA synthetase: DND132_1132, DND132_1599.
* L-Valine => L-Valyl-tRNA(Val). ATP + L-Valine + tRNA(Val) <=> AMP + Diphosphate + L-Valyl-tRNA(Val) (R03665, EC 6.1.1.9). Catalysed by valyl-tRNA synthetase: DND132_2049.
* L-Aspartate => L-Aspartyl-tRNA(Asp). tRNA(Asp) + L-Aspartate + ATP <=> L-Aspartyl-tRNA(Asp) + Diphosphate + AMP (R05577, EC 6.1.1.12). Catalysed by aspartyl-tRNA synthetase: DND132_1988.
* L-Glutamate => L-Glutamyl-tRNA(Glu). tRNA(Glu) + L-Glutamate + ATP <=> L-Glutamyl-tRNA(Glu) + Diphosphate + AMP (R05578, EC 6.1.1.17). Catalysed by glutamyl-tRNA synthetase: DND132_1663.
* L-Serine => L-Seryl-tRNA(Sec). ATP + L-Serine + tRNA(Sec) <=> AMP + Diphosphate + L-Seryl-tRNA(Sec) (R08218, EC 6.1.1.11). Catalysed by seryl-tRNA synthetase: DND132_2660.
* L-Seryl-tRNA(Sec) => L-Selenocysteinyl-tRNA(Sec). L-Seryl-tRNA(Sec) + Selenophosphoric acid <=> L-Selenocysteinyl-tRNA(Sec) + Orthophosphate (R08219, EC 2.9.1.1). Catalysed by L-seryl-tRNA(Ser) seleniumtransferase: DND132_0952.

Other genes on the map
* DND132_R0038: tRNA-Glu [K14224]
* DND132_R0029: tRNA-His [K14226]
* DND132_R0055: tRNA-Leu [K14228]
* DND132_R0046: tRNA-Phe [K14231]
* DND132_R0002: tRNA-Ser [K14233]
* DND132_R0065: tRNA-Trp [K14235]
* DND132_R0063: tRNA-Tyr [K14236]
